Pathway: Porphyrin metabolism - Gallionella capsiferriformans
KEGG pathway gca00860
Organism: Gallionella capsiferriformans (Prokaryotes > Bacteria > Betaproteobacteria > Gallionella)
Genes are placed on KEGG's reference pathway by orthology. The organism may not use every step.
Class: Metabolism > Metabolism of cofactors and vitamins

Porphyrins are a group of chemical compounds with the backbone ring structure consisting of four linked pyrrole units. Metal complexes of porphyrins, as well as those of corrinoids with the one-carbon shorter ring structure, play important biological roles. They include iron-containing heme, magnesium-containing chlorophyll, nickel-containing coenzyme F430 and cobalt-containing cobamide (such as vitamin B12 coenzyme) as shown in this map.

## Heme biosynthesis, plants and bacteria, glutamate => heme (module M00121, complete in this genome)
(1) L-Glutamate => L-Glutamyl-tRNA(Glu). tRNA(Glu) + L-Glutamate + ATP <=> L-Glutamyl-tRNA(Glu) + Diphosphate + AMP (R05578, EC 6.1.1.17). Catalysed by glutamyl-tRNA synthetase: Galf_1614.
(2) L-Glutamyl-tRNA(Glu) => (S)-4-Amino-5-oxopentanoate. L-Glutamyl-tRNA(Glu) + NADPH + H+ <=> (S)-4-Amino-5-oxopentanoate + tRNA(Glu) + NADP+ (R04109, EC 1.2.1.70). Catalysed by glutamyl-tRNA reductase: Galf_2540.
(3) (S)-4-Amino-5-oxopentanoate => 5-Aminolevulinate. 5-Aminolevulinate <=> (S)-4-Amino-5-oxopentanoate (R02272, EC 5.4.3.8). Catalysed by glutamate-1-semialdehyde 2,1-aminomutase: Galf_0153.
(4) 5-Aminolevulinate => Porphobilinogen. 2 5-Aminolevulinate <=> Porphobilinogen + 2 H2O (R00036, EC 4.2.1.24). Catalysed by porphobilinogen synthase: Galf_0155.
(5) Porphobilinogen => Hydroxymethylbilane. 4 Porphobilinogen + H2O <=> Hydroxymethylbilane + 4 Ammonia (R00084, EC 2.5.1.61). Catalysed by hydroxymethylbilane synthase: Galf_2511.
(6) Hydroxymethylbilane => Uroporphyrinogen III. Hydroxymethylbilane <=> Uroporphyrinogen III + H2O (R03165, EC 4.2.1.75). Catalysed by uroporphyrinogen-III synthase: Galf_2510.
(7) Uroporphyrinogen III => Coproporphyrinogen III. Uroporphyrinogen III <=> Coproporphyrinogen III + 4 CO2 (R03197, EC 4.1.1.37). Catalysed by uroporphyrinogen decarboxylase: Galf_0176.
(8) Coproporphyrinogen III => Protoporphyrinogen IX. Coproporphyrinogen III + Oxygen <=> Protoporphyrinogen IX + 2 CO2 + 2 H2O (R03220, EC 1.3.3.3). Catalysed by coproporphyrinogen III oxidase: Galf_2657. Alternatively: Coproporphyrinogen III + 2 S-Adenosyl-L-methionine <=> Protoporphyrinogen IX + 2 CO2 + 2 L-Methionine + 2 5'-Deoxyadenosine (R06895, EC 1.3.98.3). Catalysed by oxygen-independent coproporphyrinogen III oxidase: Galf_0272.
(9) Protoporphyrinogen IX => Protoporphyrin. Protoporphyrinogen IX + 3 Acceptor <=> Protoporphyrin + 3 Reduced acceptor (R12605, EC 1.3.99.-). Catalysed by protoporphyrinogen IX oxidase: Galf_2909.
(10) Protoporphyrin => Heme. Protoporphyrin + Fe2+ <=> Heme + 2 H+ (R00310, EC 4.98.1.1). Catalysed by protoporphyrin/coproporphyrin ferrochelatase: Galf_2161.

## Siroheme biosynthesis, glutamyl-tRNA => siroheme (module M00846, complete in this genome)
(1) L-Glutamyl-tRNA(Glu) => (S)-4-Amino-5-oxopentanoate. Reaction R04109 (Galf_2540), as in step 2 of module M00121.
(2) (S)-4-Amino-5-oxopentanoate => 5-Aminolevulinate. Reaction R02272 (Galf_0153), as in step 3 of module M00121.
(3) 5-Aminolevulinate => Porphobilinogen. Reaction R00036 (Galf_0155), as in step 4 of module M00121.
(4) Porphobilinogen => Hydroxymethylbilane. Reaction R00084 (Galf_2511), as in step 5 of module M00121.
(5) Hydroxymethylbilane => Uroporphyrinogen III. Reaction R03165 (Galf_2510), as in step 6 of module M00121.
(6) Uroporphyrinogen III => Precorrin 2. 2 S-Adenosyl-L-methionine + Uroporphyrinogen III <=> 2 S-Adenosyl-L-homocysteine + Precorrin 2 (R03194, EC 2.1.1.107). Catalysed by uroporphyrin-III C-methyltransferase / precorrin-2 dehydrogenase / sirohydrochlorin ferrochelatase: Galf_1602; uroporphyrin-III C-methyltransferase: Galf_2509.
(7) Precorrin 2 => Sirohydrochlorin. Precorrin 2 + NAD+ <=> Sirohydrochlorin + NADH + H+ (R03947, EC 1.3.1.76). Catalysed by uroporphyrin-III C-methyltransferase / precorrin-2 dehydrogenase / sirohydrochlorin ferrochelatase: Galf_1602.
(8) Sirohydrochlorin => Siroheme. Siroheme + 2 H+ <=> Fe2+ + Sirohydrochlorin (R02864, EC 4.99.1.4). Catalysed by uroporphyrin-III C-methyltransferase / precorrin-2 dehydrogenase / sirohydrochlorin ferrochelatase: Galf_1602.

## Further reactions
- Cob(II)yrinate a,c diamide => Adenosyl cobyrinate a,c diamide. 2 ATP + 2 Cob(II)yrinate a,c diamide + [Reduced NADPH---hemoprotein reductase] <=> 2 Triphosphate + 2 Adenosyl cobyrinate a,c diamide + [Oxidized NADPH---hemoprotein reductase] (R12184, EC 2.5.1.17). Catalysed by cob(I)alamin adenosyltransferase: Galf_0314.
- Adenosyl cobyrinate hexaamide => Adenosyl cobinamide. ATP + Adenosyl cobyrinate hexaamide + (R)-1-Aminopropan-2-ol <=> ADP + Orthophosphate + Adenosyl cobinamide (R07302, EC 6.3.1.10). Catalysed by adenosylcobinamide-phosphate synthase: Galf_2068.
- Adenosyl cobyrinate hexaamide => Adenosyl cobinamide phosphate. Adenosyl cobyrinate hexaamide + D-1-Aminopropan-2-ol O-phosphate + ATP <=> Adenosyl cobinamide phosphate + ADP + Orthophosphate (R06529, EC 6.3.1.10). Catalysed by adenosylcobinamide-phosphate synthase: Galf_2068.
- Coproporphyrin III => Fe-coproporphyrin III. Fe-coproporphyrin III + 2 H+ <=> Coproporphyrin III + Fe2+ (R11329, EC 4.99.1.9). Catalysed by protoporphyrin/coproporphyrin ferrochelatase: Galf_2161.
- Cob(I)yrinate a,c diamide => Adenosyl cobyrinate a,c diamide. Cob(I)yrinate a,c diamide + ATP <=> Adenosyl cobyrinate a,c diamide + Triphosphate (R05220, EC 2.5.1.17). Catalysed by cob(I)alamin adenosyltransferase: Galf_0314.
- Uroporphyrinogen I => Coproporphyrinogen I. Uroporphyrinogen I <=> Coproporphyrinogen I + 4 CO2 (R04972, EC 4.1.1.37). Catalysed by uroporphyrinogen decarboxylase: Galf_0176.
- Fe2+ => Fe3+. Oxygen + 4 Fe2+ + 4 H+ <=> 4 Fe3+ + 2 H2O (R00078, EC 1.16.3.1). Catalysed by bacterioferritin: Galf_2614.
- Heme => Biliverdin-IX-delta + Fe2+. Heme + 3 Reduced acceptor + 3 Oxygen <=> Biliverdin-IX-delta + CO + Fe2+ + 3 Acceptor + 3 H2O (R11816, EC 1.14.99.58). Catalysed by heme oxygenase (biliverdin-IX-beta and delta-forming): Galf_0532.
- Heme => Biliverdin-IX-beta + Fe2+. Heme + 3 Reduced acceptor + 3 Oxygen <=> Biliverdin-IX-beta + CO + Fe2+ + 3 Acceptor + 3 H2O (R11817, EC 1.14.99.58). Catalysed by heme oxygenase (biliverdin-IX-beta and delta-forming): Galf_0532.
- Cob(I)alamin => Cobamide coenzyme. ATP + Cob(I)alamin <=> Triphosphate + Cobamide coenzyme (R01492, EC 2.5.1.17). Catalysed by cob(I)alamin adenosyltransferase: Galf_0314.
- Cobinamide => Adenosyl cobinamide. ATP + Cobinamide <=> Triphosphate + Adenosyl cobinamide (R07268, EC 2.5.1.17). Catalysed by cob(I)alamin adenosyltransferase: Galf_0314.

## Modules complete in this genome
- Heme biosynthesis, plants and bacteria, glutamate => heme (M00121)
- Siroheme biosynthesis, glutamyl-tRNA => siroheme (M00846)
